A KEGG organism pathway
Organism: Chromobacterium rhizoryzae (Prokaryotes > Bacteria > Betaproteobacteria > Chromobacterium)
Projected from a reference pathway through KEGG orthologs, so not all of it need apply to this organism.

Genes
- nth (D1345_06770): endonuclease III [K10773; EC 3.2.2.-, 4.2.99.18]
- D1345_22730: uracil-DNA glycosylase [K03648; EC 3.2.2.27]
- mutY (D1345_03510): A/G-specific adenine glycosylase [K03575; EC 3.2.2.31]
- D1345_19350: bifunctional DNA-formamidopyrimidine glycosylase/DNA-(apurinic or apyrimidinic site) lyase [K10563; EC 3.2.2.23, 4.2.99.18]
- D1345_13995: DNA-3-methyladenine glycosylase 2 [K01247; EC 3.2.2.21]
- tag (D1345_12695): DNA-3-methyladenine glycosylase I [K01246; EC 3.2.2.20]
- D1345_07345: DNA-deoxyinosine glycosylase [K03649; EC 3.2.2.28]
- D1345_04870: uracil-DNA glycosylase [K21929; EC 3.2.2.27]
- xth (D1345_01680): exodeoxyribonuclease III [K01142; EC 3.1.11.2]
- xth (D1345_19570): exodeoxyribonuclease III [K01142; EC 3.1.11.2]
- D1345_20030: DNA polymerase I [K02335; EC 2.7.7.7]
- recJ (D1345_09905): single-stranded-DNA-specific exonuclease RecJ [K07462; EC 3.1.-.-]
- ligA (D1345_03060): NAD-dependent DNA ligase LigA [K01972; EC 6.5.1.2]

This pathway is Base excision repair - Chromobacterium rhizoryzae.
KEGG pathway crz03410
Class: Genetic Information Processing > Replication and repair
